Organism: Kribbella capetownensis. Proteins placed by automatic annotation (unreviewed entries).

Member: 5-amino-6-(D-ribitylamino)uracil--L-tyrosine 4-hydroxyphenyl transferase (EC 2.5.1.147); 7,8-didemethyl-8-hydroxy-5-deazariboflavin synthase (EC 4.3.1.32). Genes: E0H75_07950 (A0A4R0K7U9)
  5-amino-6-(D-ribitylamino)uracil + L-tyrosine + S-adenosyl-L-methionine = 5-amino-5-(4-hydroxybenzyl)-6-(D-ribitylimino)-5,6-dihydrouracil + 2-iminoacetate + 5'-deoxyadenosine + L-methionine + H(+) [RHEA:55200]
  5-amino-5-(4-hydroxybenzyl)-6-(D-ribitylimino)-5,6-dihydrouracil + S-adenosyl-L-methionine = 7,8-didemethyl-8-hydroxy-5-deazariboflavin + 5'-deoxyadenosine + L-methionine + NH4(+) + H(+) [RHEA:55204]

Pathway: coenzyme F0 biosynthesis (cofactor biosynthesis) in Kribbella capetownensis.
